Biotin biosynthesis in Anaerotruncus massiliensis (ex Liu et al. 2021)

Class: Cofactor biosynthesis. Proteins placed by automatic annotation (unreviewed entries).

Sub-pathway: biotin from 7,8-diaminononanoate
Step 1 of 2: dethiobiotin synthase (EC 6.3.3.3). Genes: bioD (D4A47_05175, A0A498CN65)
  (7R,8S)-7,8-diammoniononanoate + CO2 + ATP = (4R,5S)-dethiobiotin + ADP + phosphate + 3 H(+) [RHEA:15805]
  (7R,8S)-8-amino-7-(carboxyamino)nonanoate + ATP = (4R,5S)-dethiobiotin + ADP + phosphate + H(+) [RHEA:63684]
Step 2 of 2: biotin synthase (EC 2.8.1.6). Genes: bioB (D4A47_05180, A0A498CSK0)
  (4R,5S)-dethiobiotin + (sulfur carrier)-SH + 2 reduced [2Fe-2S]-[ferredoxin] + 2 S-adenosyl-L-methionine = (sulfur carrier)-H + biotin + 2 5'-deoxyadenosine + 2 L-methionine + 2 oxidized [2Fe-2S]-[ferredoxin] [RHEA:22060]
